AGORA2 Hydrotalea flava isolate 2: genome-scale metabolic model of Hydrotalea flava isolate 2 (version 2.01)
AGORA2 reconstructs the metabolism of human-associated microbes: drafts from KBase/ModelSEED refined with the DEMETER pipeline (Heinken et al. 2023, PMID 36658342).

The model has 908 reactions, 926 metabolites and 256 genes. Metabolites by compartment: cytoplasm 732, extracellular 97, periplasm 97.
Reactions are grouped by the subsystem they have in other AGORA2 strains.

Subsystems (reactions, genes):
- Transport, periplasmatic: 196, 0
- Fatty acid synthesis: 111, 7
- Exchange/demand reaction: 107, 52
- Glycerophospholipid metabolism: 76, 8
- Nucleotide interconversion: 36, 11
- Lipopolysaccharide biosynthesis: 30, 6
- Peptide metabolism: 18, 2
- Glycolysis/gluconeogenesis: 17, 8
- Valine, leucine, and isoleucine metabolism: 16, 7
- Cell wall biosynthesis: 15, 6
- Respiration: 14, 8
- Citric acid cycle: 13, 5
- Ubiquinone and other terpenoid-quinone biosynthesis: 12, 0
- Terpenoid backbone biosynthesis: 12, 4
- Folate metabolism: 11, 4
- Glycine, serine, alanine, and threonine metabolism: 11, 9
- Methionine and cysteine metabolism: 10, 7
- Starch and sucrose metabolism: 10, 4
- Tryptophan metabolism: 10, 10
- Pentose phosphate pathway: 10, 6
- Histidine metabolism: 10, 9
- Vitamin B12 metabolism: 9, 2
- Aminosugar metabolism: 8, 6
- Phenylalanine metabolism: 8, 8
- Lysine metabolism: 8, 6
- NAD metabolism: 8, 4
- Pyruvate metabolism: 7, 5
- CoA synthesis: 7, 1
- Purine synthesis: 7, 5
- Thiamine metabolism: 7, 6
- Fructose and mannose metabolism: 7, 4
- Purine catabolism: 6, 3
- Glyoxylate and dicarboxylate metabolism: 6, 2
- Arginine and proline metabolism: 5, 7
- Alanine and aspartate metabolism: 5, 5
- Pentose and glucuronate interconversions: 5, 4
- Galactose metabolism: 5, 1
- Vitamin B2 metabolism: 4, 1
- Pyrimidine synthesis: 4, 5
- Vitamin B6 metabolism: 3, 3
- Beta-alanine metabolism: 3, 1
- Butanoate metabolism: 3, 2
- Cholesterol metabolism: 3, 1
- Tyrosine metabolism: 3, 5
- Unassigned: 3, 3
- Fatty acid oxidation: 2, 4
- Glutathione metabolism: 2, 2
- Benzoate degradation: 2, 2
- Pyrimidine catabolism: 2, 1
- Nucleotide sugar metabolism: 2, 4
- Urea cycle: 2, 0
- Tetrahydrobiopterin metabolism: 2, 2
- Others: 2, 4
- Carbon fixation pathways in prokaryotes: 1, 1
- Aminobenzoate degradation: 1, 1
- Biotin metabolism: 1, 0
- Plant polysaccharide degradation: 1, 0
- Glutamate metabolism: 1, 4
- Miscellaneous: 1, 3
- Drug metabolism: 1, 0
- Squalene and cholesterol synthesis: 1, 1
- Propanoate metabolism: 1, 1
- Nitrogen metabolism: 1, 1
- Oxidative phosphorylation: 1, 0
- Nucleotide salvage pathway: 1, 1
- Reactions with no subsystem: 1, 0